L-glutamate degradation via mesaconate pathway in Aspergillus wentii DTO 134E9

Class: Amino-acid degradation. Proteins placed by automatic annotation (unreviewed entries).

Sub-pathway: acetate and pyruvate from L-glutamate
Step 2 of 4: methylaspartate ammonia-lyase (EC 4.3.1.2). Genes: ASPWEDRAFT_113336 (A0A1L9RFD4)
  (2S,3S)-3-methyl-L-aspartate = mesaconate + NH4(+) [RHEA:12829]
